Organism: Cucumis sativus L.
Source: MapMan bin assignment (PLAZA 5.0)

Genes assigned to this bin (7):
CsaV3_2G026360, CsaV3_2G031640, CsaV3_3G046660, CsaV3_4G034820, CsaV3_6G034150, CsaV3_7G008040, CsaV3_7G032940

MapMan bin: Cell cycle organisation > cell cycle control > cyclin-dependent regulation > cyclin activities > cyclin (CYCA)
Identifier: 13.1.1.1.1
Parent bin: Cell cycle organisation > cell cycle control > cyclin-dependent regulation > cyclin activities
